Organism: Triticum dicoccoides
Source: MapMan bin assignment (PLAZA 5.0)

Genes assigned to this bin (9):
- LOC119269463 (SAM50-like protein SPAC17C9.06)
- LOC119281671 (SAM50-like protein SPAC17C9.06)
- TRIDC2BG014920
- TRIDC4BG061100
- TRIDC5AG025490
- TRIDC2AG012140
- TRIDC1BG049790
- TRIDC5BG026660
- TRIDC1AG043960

MapMan bin: Protein translocation > mitochondrion > outer mitochondrion membrane SAM insertion system > component SAM/Tob55
Identifier: 23.2.2.1
Parent bin: Protein translocation > mitochondrion > outer mitochondrion membrane SAM insertion system
